Organism: Pisum sativum
Source: MapMan bin assignment (PLAZA 5.0)

Genes assigned to this bin (7):
Psat0s1185g0040, Psat2g088840, Psat4g136600, Psat5g238360, Psat5g275840, Psat6g187920, Psat7g165320

MapMan bin: Photosynthesis > CAM/C4 photosynthesis > phosphoenolpyruvate (PEP) carboxylase activity > PEP carboxylase
Identifier: 1.4.1.1
Parent bin: Photosynthesis > CAM/C4 photosynthesis > phosphoenolpyruvate (PEP) carboxylase activity
